Exchange/demand reaction in Anaerococcus jeddahensis DSM 100537
Subsystem of AGORA2 Anaerococcus jeddahensis DSM 100537, a genome-scale metabolic model of Anaerococcus jeddahensis DSM 100537, version 2.01. It holds 99 reactions and 104 genes.

- ATP + Water -> ADP + proton + hydrogenphosphate in the cytosol. Demand for ATP, Cytosolic, no gene assigned.
- -> DNA replication in the cytosol. DNA replication, encoded by ((BN2087_RS05800 or BN2087_RS05860) and BN2087_RS06020 and BN2087_RS06025 and BN2087_RS09145 and BN2087_RS02840 and BN2087_RS02820 and BN2087_RS04015 and BN2087_RS04720 and BN2087_RS02835 and BN2087_RS08055 and BN2087_RS07330 and BN2087_RS06390 and BN2087_RS06365 and BN2087_RS02815 and BN2087_RS08825) or BN2087_RS05745 or BN2087_RS08195.
- -> Protein biosynthesis in the cytosol. Protein biosynthesis, encoded by (BN2087_RS03785 and BN2087_RS03810 and BN2087_RS04700 and BN2087_RS03835 and BN2087_RS03840 and BN2087_RS04820 and BN2087_RS03905 and BN2087_RS02040 and BN2087_RS04240 and BN2087_RS03795 and BN2087_RS01900 and BN2087_RS03845 and BN2087_RS07015 and BN2087_RS06275 and BN2087_RS06280 and BN2087_RS08070 and BN2087_RS03105 and BN2087_RS03915 and BN2087_RS03870 and BN2087_RS06565 and BN2087_RS00190 and BN2087_RS08875 and BN2087_RS00185 and BN2087_RS02050 and BN2087_RS03805 and BN2087_RS06575 and BN2087_RS03895 and BN2087_RS06400 and BN2087_RS03855 and BN2087_RS00410 and BN2087_RS04010 and BN2087_RS00405 and BN2087_RS06920 and BN2087_RS04235 and BN2087_RS08855 and BN2087_RS00725 and BN2087_RS03100 and BN2087_RS04020 and BN2087_RS02810 and BN2087_RS03865 and BN2087_RS06915 and BN2087_RS03780 and BN2087_RS03900 and BN2087_RS06640 and BN2087_RS04705 and BN2087_RS08625 and BN2087_RS07430 and BN2087_RS00445 and BN2087_RS00420 and BN2087_RS07390 and BN2087_RS04385 and BN2087_RS02480 and BN2087_RS03825 and BN2087_RS06940 and BN2087_RS03790 and BN2087_RS03850 and BN2087_RS03800 and BN2087_RS04415 and BN2087_RS03775 and BN2087_RS04725 and BN2087_RS07355 and BN2087_RS04520 and BN2087_RS00425 and BN2087_RS03770 and BN2087_RS03830 and BN2087_RS03890 and BN2087_RS00720 and BN2087_RS04475 and BN2087_RS06285 and BN2087_RS06525 and BN2087_RS08140 and BN2087_RS03860 and BN2087_RS03815 and BN2087_RS03820) or BN2087_RS06910 or BN2087_RS05785 or BN2087_RS08100 or BN2087_RS06925.
- -> RNA transcription in the cytosol. RNA transcription, encoded by (BN2087_RS04180 or BN2087_RS04185) and BN2087_RS07415 and (BN2087_RS05750 or BN2087_RS00705) and BN2087_RS02805 and (BN2087_RS04180 or BN2087_RS04185) and BN2087_RS08180 and BN2087_RS03910.
Boundary reactions, extracellular space, both ways: 1,2-Diacyl-sn-glycerol (dioctadecanoyl, n-C18:0); meso-2,6-Diaminoheptanedioate; 2-Dehydro-3-deoxy-D-gluconate; L-cysteate(1-); Acetate; Acetaldehyde; N-acetyl-D-glucosamine; S-Adenosyl-L-homocysteine; D-alanine; L-alanine; D-Alanyl-D-alanine; Allantoin; S-Adenosyl-L-methionine; Arbutin; L-arginine; L-aspartate; Biotin; Butyrate; butanesulfonate; calcium(2+); Cadmium; L-cysteinylglycine; Chloride; Carbon dioxide; Co2+; cytosine; Cu2+; ethanesulfonate; Ethanol; Fe2+; Fe3+; Folate; D-Fructose; galactitol; D-Glucosamine; D-glucose; L-glutamate; Glycerol; Gly-Cys; proton; Water; hexanesulfonate; Hg2+; L-histidine; Hypoxanthine; L-isoleucine; Indole; Isethionic acid; potassium; L-leucine; Maltose; D-Mannose; D-Methionine; L-methionine; L-methionine-R-sulfoxide; L-Methionine Sulfoxide; magnesium; Mn2+; D-Mannitol; 3-(n-Morpholino)Propanesulfonic Acid; methanesulfonate; Sodium; Nicotinate; Ammonium; Nitrate; O2; Ornithine; Lead; L-phenylalanine; Protoheme; hydrogenphosphate; (R)-Pantothenate; Putrescine; D-ribose; Riboflavin; Salicin; D-glucitol; L-serine; Siroheme; sulfate; Spermidine; Succinate; Sucrose; sulfoacetate; Taurine; Thiamin; L-threonine; Trehalose; L-tryptophan; uracil; L-valine; Xanthine; Zinc.
Boundary reactions, cytosol, both ways: Produced biomass; Peptidoglycan polymer (n-1 subunits).